MapMan bin: Solute transport > carrier-mediated transport > DMT superfamily > NST-TPT group > nucleotide sugar transporter (GONST1/2/3/4)
Species: Oryza sativa ssp. japonica
Database: MapMan bin assignment (PLAZA 5.0)
Identifier: 24.2.1.1.4
Parent bin: Solute transport > carrier-mediated transport > DMT superfamily > NST-TPT group

Genes assigned to this bin (6):
- LOC9268677 (GDP-fucose transporter 1)
- LOC4332057 (GDP-mannose transporter GONST3)
- LOC107275930 (GDP-mannose transporter GONST1)
- LOC4344918 (GDP-fucose transporter 1)
- LOC4328344 (GDP-mannose transporter GONST3)
- LOC4344457 (GDP-mannose transporter GONST1)
